# Cell wall organisation > cellulose

Organism: Arabidopsis thaliana
Source: MapMan bin assignment (PLAZA 5.0)

Cell wall organisation > cellulose > cellulose synthase complex (CSC) (30):
- AT1G77460 (CELLULOSE SYNTHASE INTERACTIVE 3)
- GH9A3 (glycosyl hydrolase 9A3)
- CESA10 (cellulose synthase A catalytic subunit 3 UDP-forming-like protein)
- CESA1 (cellulose synthase 1)
- AT5G06970 (plant/protein (DUF810))
- GH9A1 (glycosyl hydrolase 9A1)
- AT1G16860 (Ubiquitin-specific protease family C19-related protein)
- CESA4 (cellulose synthase A4)
- TED6 (tracheary element differentiation-related 6)
- IRX3 (Cellulose synthase family protein)
- FRA1 (P-loop containing nucleoside triphosphate hydrolases superfamily protein)
- KLCR1 (Tetratricopeptide repeat (TPR)-like superfamily protein)
- CESA2 (cellulose synthase A2)
- CESA9 (cellulose synthase A9)
- CEV1 (Cellulose synthase family protein)
- AT2G41770 (transmembrane protein, putative (DUF288))
- CSI1 (binding protein)
- KOR2 (Six-hairpin glycosidases superfamily protein)
- AT5G42860 (late embryogenesis abundant protein, group 2)
- KLCR3 (Tetratricopeptide repeat (TPR)-like superfamily protein)
- TED7 (tracheary element differentiation-related 7)
- AT3G57420 (transmembrane protein, putative (DUF288))
- AT1G44120 (CELLULOSE SYNTHASE INTERACTIVE 2)
- IRX1 (cellulose synthase family protein)
- CESA6 (cellulose synthase 6)
- AT1G45688 (uncharacterized protein)
- KLCR2 (Tetratricopeptide repeat (TPR)-like superfamily protein)
- KICP-02 (ATP binding microtubule motor family protein)
- AT1G78880 (Ubiquitin-specific protease family C19-related protein)
- CESA5 (cellulose synthase 5)

Cell wall organisation > cellulose > cellulose-hemicellulose network assembly (16):
AT2G41451 AT3G57200 COB COBL1 COBL10 COBL11 COBL2 COBL5 COBL6 COBL7 COBL8 CTL2 IRX6 KOB1 POM1 SHV2

Cell wall organisation > cellulose > cellulose modification (9):
- CEL2 (cellulase 2)
- GH9B13 (glycosyl hydrolase 9B13)
- GH9B1 (glycosyl hydrolase 9B1)
- GH9C1 (glycosyl hydrolase 9C1)
- GH9B6 (glycosyl hydrolase 9B6)
- CEL3 (cellulase 3)
- GH9C2 (glycosyl hydrolase 9C2)
- CEL5 (cellulase 5)
- GH9C3 (glycosyl hydrolase 9C3)

Identifier: 21.1
Parent bin: Cell wall organisation
Child terms with annotated genes: Cell wall organisation > cellulose > cellulose synthase complex (CSC) (30); Cell wall organisation > cellulose > cellulose-hemicellulose network assembly (16); Cell wall organisation > cellulose > cellulose modification (9)
